(R)-mevalonate biosynthesis in Populus trichocarpa

Class: Metabolic intermediate biosynthesis. Proteins placed by automatic annotation (unreviewed entries).

Sub-pathway: (R)-mevalonate from acetyl-CoA
Step 2 of 3: hydroxymethylglutaryl-CoA synthase (EC 2.3.3.10). Genes: A9PBS1, POPTR_001G111700 (B9GKQ4), POPTR_003G120300 (A0A2K2B5T8), POPTR_003G120400 (A0A2K2B5T9)
  acetoacetyl-CoA + acetyl-CoA + H2O = (3S)-3-hydroxy-3-methylglutaryl-CoA + CoA + H(+) [RHEA:10188]
Step 3 of 3: hydroxymethylglutaryl-CoA reductase (NADPH) (EC 1.1.1.34). Genes: POPTR_001G457000 (B9GJZ3), POPTR_011G145000 (B9I0K7), POPTR_009G169900 (A0A2K1Z962), POPTR_005G257000 (A0A2K2AMN3), POPTR_004G208500 (A0A2K2AXS8), POPTR_002G004000 (A0A2K2BBB2)
  (R)-mevalonate + 2 NADP(+) + CoA = (3S)-3-hydroxy-3-methylglutaryl-CoA + 2 NADPH + 2 H(+) [RHEA:15989]
